Organism: Punica granatum
Source: MapMan bin assignment (PLAZA 5.0)

Genes assigned to this bin (1):
- PGR042G3224

MapMan bin: RNA biosynthesis > RNA polymerase II-dependent transcription > transcription initiation > TFIIa basal transcription factor heterodimer > small subunit
Identifier: 15.3.3.1.2
Parent bin: RNA biosynthesis > RNA polymerase II-dependent transcription > transcription initiation > TFIIa basal transcription factor heterodimer
